Organism: Enteractinococcus coprophilus. Proteins placed by automatic annotation (unreviewed entries).

Sub-pathway: glycine from L-serine
Step 1 of 1: glycine hydroxymethyltransferase (EC 2.1.2.1). Genes: glyA (FB556_1828, A0A543AFL6), glyA (FB556_0009, A0A543AM06)
  (6R)-5,10-methylene-5,6,7,8-tetrahydrofolate + glycine + H2O = (6S)-5,6,7,8-tetrahydrofolate + L-serine [RHEA:15481]

Pathway: glycine biosynthesis (amino-acid biosynthesis) in Enteractinococcus coprophilus.
